Pyruvate fermentation to lactate in Calcarius ornatus

Class: Fermentation. Proteins placed by automatic annotation (unreviewed entries).

Sub-pathway: (S)-lactate from pyruvate
Step 1 of 1: L-lactate dehydrogenase (EC 1.1.1.27). Genes: Ldhb (CALORN_R03480, A0A852A456), Ldha (CALORN_R14384, A0A852AGU4)
  (S)-lactate + NAD(+) = pyruvate + NADH + H(+) [RHEA:23444]
